MapMan bin: RNA processing > RNA modification > tRNA methylation > TRM9-TRM112 tRNA uridine-methyltransferase complex > component TRM9
Species: Cardamine hirsuta
Database: MapMan bin assignment (PLAZA 5.0)
Identifier: 16.5.7.4.1
Parent bin: RNA processing > RNA modification > tRNA methylation > TRM9-TRM112 tRNA uridine-methyltransferase complex

Genes assigned to this bin (1):
- CARHR034970
